EMBL GEMs Moraxella caviae CCUG 355: Amino Acid Metabolism
Organism: Moraxella caviae CCUG 355
3 reactions and 4 genes.
The model file names no subsystems; reactions are grouped by the subsystem or pathway that their identifiers have in BiGG, VMH, KEGG or MetaCyc, so a group may be only a fragment of its pathway.

reaction | equation | compartment | EC | gene rule | PMID
CSPMDDH: Carboxyspermidine dehydrogenase | L-Aspartate 4-semialdehyde + H+ + NADPH + Putrescine -> H2O + NADP+ + Carboxyspermidine | cytosol | 1.5.1.43 | WP_078275825.1 | -
CSPMDDC: Carboxynorspermidine decarboxylase | H+ + Carboxyspermidine -> CO2 + Spermidine | cytosol | 4.1.1.96 | WP_078275824.1 | -
ORNTAC: Ornithine transacetylase | N2-Acetyl-L-ornithine + L-Glutamate <-> N-Acetyl-L-glutamate + Ornithine | cytosol | 2.3.1.35 | WP_078276461.1 or WP_078276709.1 | -

Genes: WP_078275824.1, WP_078275825.1, WP_078276461.1, WP_078276709.1